Lysine biosynthesis in Acinetobacter sp. (strain JCM 1667 / KCTC 23045 / DR1)
Subsystem of Path2Models BMID000000141818, a genome-scale metabolic model of Acinetobacter sp. (strain JCM 1667 / KCTC 23045 / DR1). It holds 15 reactions and 18 genes.
The model assigns no subsystems; reactions are grouped by the KEGG pathway of their KEGG reaction, so a group may be only a fragment of its pathway. Arrows are two-way because the pipeline did not curate directions.

reaction | equation | compartment | EC | gene rule | PMID
MNXR861_i: ATP:L-aspartate 4-phosphotransferase | ATP + L-aspartate(1-) ⇌ 4-phosphonato-L-aspartic acid(2-) + ADP | intracellular | 2.7.2.4 | AOLE_RS13575 [AOLE_13565] | -
MNXR832_i: L-Aspartate-4-semialdehyde:NADP+ oxidoreductase (phosphorylating) | H(+) + 4-phosphonato-L-aspartic acid(2-) + NADPH ⇌ L-aspartate 4-semialdehyde + NADP(+) + phosphate | intracellular | 1.2.1.11 | asd [AOLE_17290] | -
MNXR3044_i: L-Homoserine:NAD+ oxidoreductase | H(+) + NADH(2-) + L-aspartate 4-semialdehyde ⇌ L-homoserine zwitterion + NAD(+) | intracellular | 1.1.1.3 | AOLE_RS10250 [AOLE_10205] or AOLE_RS18260 [AOLE_18210] | -
MNXR3045_i: L-homoserine:NADP+ oxidoreductase | H(+) + L-aspartate 4-semialdehyde + NADPH ⇌ L-homoserine zwitterion + NADP(+) | intracellular | 1.1.1.3 | AOLE_RS10250 [AOLE_10205] or AOLE_RS18260 [AOLE_18210] | -
MNXR1556_i: 2,3,4,5-Tetrahydrodipicolinate:NADP+ oxidoreductase | H(+) + NADPH + (S)-2,3-dihydrodipicolinate ⇌ (S)-2,3,4,5-tetrahydrodipicolinate(2-) + NADP(+) | intracellular | 1.3.1.26 | dapB [AOLE_00165] | -
MNXR15595_i: 2,3,4,5-Tetrahydrodipicolinate:NAD+ oxidoreductase | H(+) + NADH(2-) + (S)-2,3-dihydrodipicolinate ⇌ (S)-2,3,4,5-tetrahydrodipicolinate(2-) + NAD(+) | intracellular | 1.3.1.26 | dapB [AOLE_00165] | -
MNXR5036_i: Succinyl-CoA:2,3,4,5-tetrahydropyridine-2,6-dicarboxylate N-succinyltransferase | H2O + (S)-2,3,4,5-tetrahydrodipicolinate(2-) + succinyl-CoA(5-) ⇌ CoA + L-2-succinylamino-6-oxoheptanedioate(3-) | intracellular | 2.3.1.117 | dapD [AOLE_04475] | -
MNXR32377_i: N-Succinyl-L-2,6-diaminoheptanedioate:2-oxoglutarate amino-transferase | L-2-succinylamino-6-oxoheptanedioate(3-) + L-glutamate ⇌ N-(3-carboxylatopropionyl)-LL-2,6-diaminopimelate(2-) + 2-oxoglutarate | intracellular | 2.6.1.17 | dapC [AOLE_11320] | -
MNXR4792_i: N-Succinyl-LL-2,6-diaminoheptanedioate amidohydrolase | succinate(2-) + (2S,6S)-2,6-diaminopimelic acid dizwitterion ⇌ N-(3-carboxylatopropionyl)-LL-2,6-diaminopimelate(2-) + H2O | intracellular | 3.5.1.18 | dapE [AOLE_03175] | -
MNXR61396_i: L-aspartate-4-semialdehyde hydro-lyase [adding pyruvate and cyclizing; (2S,4S)-4-hydroxy-2,3,4,5-tetrahydrodipicolinate-forming] | pyruvate + L-aspartate 4-semialdehyde ⇌ H(+) + H2O + (4S)-4-hydroxy-2,3,4,5-tetrahydro-(2S)-dipicolinate | intracellular | 4.3.3.-, 4.3.3.7 | dapA [AOLE_00275] or AOLE_RS12145 [AOLE_12120] or AOLE_RS14790 [AOLE_14810] or AOLE_RS18385 [AOLE_18340] | -
MNXR5251_i: UDP-N-acetylmuramoyl-L-alanyl-D-glutamyl-meso-2,6-diaminoheptanedioate:D-alanyl-D-alanine ligase(ADP-forming) | H(+) + UDP-N-acetylmuramoyl-L-alanyl-D-glutamyl-6-carboxy-L-lysyl-D-alanyl-D-alanine + ADP + phosphate ⇌ UDP-N-acetylmuramoyl-L-alanyl-D-gamma-glutamyl-meso-2,6-diaminoheptanedioate(4-) + ATP + D-alanyl-D-alanine | intracellular | 6.3.2.10, 6.3.2.15 | AOLE_RS01500 [AOLE_01450] | -
MNXR5186_i: UDP-N-acetylmuramoyl-L-alanyl-D-glutamate:(L)-meso-2,6-diaminoheptanedioate gamma-ligase (ADP-forming) | H(+) + UDP-N-acetylmuramoyl-L-alanyl-D-gamma-glutamyl-meso-2,6-diaminoheptanedioate(4-) + ADP + phosphate ⇌ ATP + meso-2,6-diaminopimelic acid dizwitterion + UDP-N-acetylmuramoyl-L-alanyl-D-glutamate(4-) | intracellular | 6.3.2.13 | AOLE_RS01495 [AOLE_01445] | -
MNXR1432_i: LL-2,6-Diaminoheptanedioate 2-epimerase | (2S,6S)-2,6-diaminopimelic acid dizwitterion ⇌ meso-2,6-diaminopimelic acid dizwitterion | intracellular | 5.1.1.7 | dapF [AOLE_04150] | -
MNXR1430_i: meso-2,6-diaminoheptanedioate carboxy-lyase (L-lysine-forming) | H(+) + meso-2,6-diaminopimelic acid dizwitterion ⇌ CO(2) + L-lysinium(1+) | intracellular | 4.1.1.20 | lysA [AOLE_04145] | -
MNXR3441_i: 2-Hydroxybutane-1,2,4-tricarboxylate hydro-lyase | H2O + but-1-ene-1,2,4-tricarboxylate ⇌ (2R)-homocitrate | intracellular | 4.2.1.114, 4.2.1.36, 4.2.1.79 | acnA [AOLE_16670] or acnD [AOLE_18995] | -